Organism: Pan troglodytes. Proteins placed by automatic annotation (unreviewed entries).

Member: glycerone-phosphate O-acyltransferase (EC 2.3.1.42). Genes: GNPAT (H2Q1C5)
  dihydroxyacetone phosphate + an acyl-CoA = a 1-acylglycerone 3-phosphate + CoA [RHEA:17657]
  dihydroxyacetone phosphate + hexadecanoyl-CoA = 1-hexadecanoylglycerone 3-phosphate + CoA [RHEA:40715]
Other members. Genes: GNPAT (K7CDY0)

Pathway: glycerophospholipid metabolism (membrane lipid metabolism) in Pan troglodytes.
